MapMan bin: Chromatin organisation > histone chaperone activities > CAF1 histone chaperone complex > component CAF1a/FAS1
Species: Avicennia marina
Database: MapMan bin assignment (PLAZA 5.0)
Identifier: 12.2.1.1
Parent bin: Chromatin organisation > histone chaperone activities > CAF1 histone chaperone complex

Genes assigned to this bin (2):
- MSTRG.341
- MSTRG.8191
